A KEGG organism pathway
Organism: Citrobacter portucalensis (Prokaryotes > Bacteria > Enterobacteria > Citrobacter)
Genes are placed on KEGG's reference pathway by orthology. The organism may not use every step.

Interactions and regulation (reference wiring, genes placed by orthology):
Key: -> activation, -| inhibition, => induced expression, =| repressed expression, --- binding, -+- dissociation, ..> indirect effect, -/- lost interaction, ... state change.
Orthophosphate is linked to phoR (relation type not given)
phoR -> phoB (phosphorylation)
phoB => phoA
Nitrate/Nitrite is linked to narX and narQ (relation type not given)
narX -> narL (phosphorylation)
narL =| frdA; FOB25_09010 [frdB]; frdC; frdD
narL => FOB25_22215 [narG]/FOB25_23275 [narG]; narH; narI; fdxH; fdnI
narQ -> narP; narL (phosphorylation)
narP => fdxH; fdnI
Magnesium cation is linked to phoQ (relation type not given)
phoQ -> phoP (phosphorylation)
Polymyxin B is linked to phoQ (relation type not given)
Potassium cation is linked to envZ (relation type not given)
envZ -> ompR (phosphorylation)
ompR => FOB25_19100 [ompC]; ompF
D-Glucose 6-phosphate is linked to FOB25_06000 [uhpC]/FOB25_11580 [uhpC] (relation type not given)
FOB25_06000 [uhpC]/FOB25_11580 [uhpC] -> uhpB
L-Fucose is linked to FOB25_05995 [fusK] (relation type not given)
rstB -> rstA (phosphorylation)
cpxA -> cpxR (phosphorylation)
cpxR => degP; mzrA
mzrA -> envZ
creC -> creB (phosphorylation)
D-Glucose is linked to the complex of rcsC + rcsF (relation type not given)
the complex of rcsC + rcsF -> rcsD (phosphorylation)
rcsD -> the complex of rcsA + rcsB (phosphorylation)
sdiA -> uvrY
csrA => barA
barA -> uvrY (phosphorylation)
Fe3+ is linked to pmrB (relation type not given)
pmrB -> pmrA (phosphorylation)
pmrA => arnB
Copper is linked to FOB25_05030 [cusS] (relation type not given)
FOB25_05030 [cusS] -> cusR (phosphorylation)
cusR => FOB25_05020 [cusC]; cusF; FOB25_05010 [cusB]; FOB25_05005 [cusA]
baeS -> baeR (phosphorylation)
baeR => FOB25_20065 [mdtD]; acrD
baeR =| FOB25_20080 [mdtA]; FOB25_20075 [mdtB]; mdtC
FOB25_17165 [evgS] -> evgA (phosphorylation)
Trimethylamine N-oxide is linked to torS (relation type not given)
torS -> torR (phosphorylation)
torR => torC; torA; torD
L-Noradrenaline/L-Adrenaline -> qseC
qseC -> qseB (phosphorylation)
qseB => FOB25_20840 [fliC]; FOB25_20850 [fliA]; motA; flhD; flhC
Potassium cation -> kdbD
kdbD -> kdpE (phosphorylation)
kdpE => kdpA; kdpB; kdpC; kdpF
Ubiquinone/Menaquinone/2-Demethylmenaquinone -| arcB
arcB -> arcA (phosphorylation)
FOB25_17030 [tctE] -> tctD (phosphorylation)
tctD => FOB25_17010 [tctA]; FOB25_17015 [tctB]; FOB25_17020 [tctC]
glnD -> glnB
glnB -> FOB25_10665 [glnL]
Zinc cation/Lead is linked to zraS (relation type not given)
zraS -> zraR (phosphorylation)
zraR => zraP
Nitrogen is linked to FOB25_10665 [glnL] (relation type not given)
pgtC -> pgtB
pgtB -> pgtA (phosphorylation)
pgtA => pgtP
L-Noradrenaline/L-Adrenaline is linked to qseC (relation type not given)
qseC -> qseE (indirect effect)
qseE -> the complex of glrR + rpoN (phosphorylation)
the complex of cheA/FOB25_16520 [cheA] + tar group (tar, tap, FOB25_14515 [aer], FOB25_23165 [aer], FOB25_00025 [tsr], FOB25_07900 [tsr], FOB25_08660 [tsr], FOB25_08765 [tsr], FOB25_22945 [trg], FOB25_15175 [mcp], FOB25_16505 [mcp], FOB25_18575 [mcp], FOB25_23430 [mcp]) + cheW/FOB25_16535 [cheW] -> cheY; FOB25_16510 [cheB]/FOB25_21370 [cheB]; FOB25_18915 [cheV] (phosphorylation)
FOB25_16510 [cheB]/FOB25_21370 [cheB] -| tar group (demethylation)
cheR/FOB25_16515 [cheR] -> tar group (methylation)
Citrate is linked to dpiB (relation type not given)
dpiB -> dpiA (phosphorylation)
dpiA => citC; citD; FOB25_04615 [citE]; citF; citX; citG; citT
Fumarate is linked to dcuS (relation type not given)
dcuS -> dcuR (phosphorylation)
dcuR => FOB25_09215 [dcuB]
Tetrathionate is linked to FOB25_00945 [ttrS] (relation type not given)
FOB25_00945 [ttrS] -> ttrR (phosphorylation)
ttrR => ttrA; ttrB; ttrC
yehT => btsT
flgM -| FOB25_20850 [fliA]

Genes:
FOB25_00695: NAD-dependent malic enzyme [K00027; EC 1.1.1.38]
FOB25_16600: NAD-dependent malic enzyme [K00027; EC 1.1.1.38]
FOB25_23340: NAD-dependent malic enzyme [K00027; EC 1.1.1.38]
frdA (FOB25_09005): fumarate reductase (quinol) flavoprotein subunit [K00244; EC 1.3.5.1]
FOB25_09010: succinate dehydrogenase/fumarate reductase iron-sulfur subunit [K00245; EC 1.3.5.1]
frdC (FOB25_09015): fumarate reductase subunit FrdC [K00246]
frdD (FOB25_09020): fumarate reductase subunit FrdD [K00247]
FOB25_22215: nitrate reductase subunit alpha [K00370; EC 1.7.5.1, 1.7.99.-]
FOB25_23275: nitrate reductase subunit alpha [K00370; EC 1.7.5.1, 1.7.99.-]
narH (FOB25_22220): nitrate reductase subunit beta [K00371; EC 1.7.5.1, 1.7.99.-]
narH (FOB25_23270): nitrate reductase subunit beta [K00371; EC 1.7.5.1, 1.7.99.-]
narI (FOB25_22230): respiratory nitrate reductase subunit gamma [K00374; EC 1.7.5.1, 1.7.99.-]
narI (FOB25_23260): respiratory nitrate reductase subunit gamma [K00374; EC 1.7.5.1, 1.7.99.-]
petA (FOB25_02890): ubiquinol-cytochrome c reductase iron-sulfur subunit [K00411; EC 7.1.1.8]
cydX (FOB25_03985): cytochrome bd-I oxidase subunit CydX [K00424; EC 7.1.1.7]
cydA (FOB25_03995): cytochrome ubiquinol oxidase subunit I [K00425; EC 7.1.1.7]
appC (FOB25_06295): cytochrome bd-II oxidase subunit 1 [K00425; EC 7.1.1.7]
FOB25_23045: cytochrome ubiquinol oxidase subunit I [K00425; EC 7.1.1.7]
FOB25_03990: cytochrome d ubiquinol oxidase subunit II [K00426; EC 7.1.1.7]
FOB25_06300: cytochrome d ubiquinol oxidase subunit II [K00426; EC 7.1.1.7]
cydB (FOB25_23040): cytochrome d ubiquinol oxidase subunit II [K00426; EC 7.1.1.7]
FOB25_16515: chemotaxis protein CheR [K00575; EC 2.1.1.80]
cheR (FOB25_21365): protein-glutamate O-methyltransferase CheR [K00575; EC 2.1.1.80]
FOB25_15945: acetyl-CoA C-acetyltransferase [K00626; EC 2.3.1.9]
FOB25_23370: acetyl-CoA C-acetyltransferase [K00626; EC 2.3.1.9]
glnD (FOB25_06755): bifunctional uridylyltransferase/uridylyl-removing protein GlnD [K00990; EC 2.7.7.59]
FOB25_03825: putative acyl-CoA thioester hydrolase [K01051; EC 3.1.1.11]
phoA (FOB25_05910): alkaline phosphatase [K01077; EC 3.1.3.1]
glsB (FOB25_00020): glutaminase B [K01425; EC 3.5.1.2]
glsA (FOB25_04035): glutaminase A [K01425; EC 3.5.1.2]
kdpF (FOB25_04220): potassium-transporting ATPase KdpF subunit [K01545]
kdpA (FOB25_04225): potassium-transporting ATPase potassium-binding subunit [K01546]
kdpB (FOB25_04230): potassium-transporting ATPase subunit KdpB [K01547; EC 7.2.2.6]
kdpC (FOB25_04235): potassium-transporting ATPase KdpC subunit [K01548]
citF (FOB25_04620): citrate lyase subunit alpha [K01643; EC 2.8.3.10]
FOB25_04615: citrate lyase subunit beta [K01644; EC 4.1.3.34]
citD (FOB25_04610): citrate lyase subunit gamma (acyl carrier protein) [K01646]
FOB25_11060: UDP-N-acetylglucosamine 2-epimerase (non-hydrolyzing) [K01791; EC 5.1.3.14]
citC (FOB25_04605): [citrate (pro-3S)-lyase] ligase [K01910; EC 6.2.1.22]
FOB25_10655: glutamate--ammonia ligase [K01915; EC 6.3.1.2]
FOB25_20125: polysaccharide export protein [K01991]
pstS (FOB25_11335): phosphate ABC transporter substrate-binding protein PstS [K02040]
dnaA (FOB25_11415): chromosomal replication initiator protein [K02313]
flgM (FOB25_02535): anti-sigma-28 factor FlgM [K02398]
flhC (FOB25_21325): flagellar transcriptional regulator FlhC [K02402]
flhD (FOB25_21320): flagellar transcriptional regulator FlhD [K02403]
FOB25_20850: RNA polymerase sigma factor FliA [K02405]
FOB25_20840: flagellin FliC [K02406]
wecC (FOB25_11055): UDP-N-acetyl-D-mannosamine dehydrogenase [K02472; EC 1.1.1.336]
motA (FOB25_21330): flagellar motor stator protein MotA [K02556]
rpoN (FOB25_13935): RNA polymerase sigma-54 factor [K03092]
FOB25_15175: HAMP domain-containing protein [K03406]
FOB25_16505: methyl-accepting chemotaxis protein [K03406]
FOB25_18575: HAMP domain-containing protein [K03406]
FOB25_23430: HAMP domain-containing protein [K03406]
FOB25_16520: response regulator [K03407; EC 2.7.13.3]
cheA (FOB25_21340): chemotaxis protein CheA [K03407; EC 2.7.13.3]
FOB25_16535: chemotaxis protein [K03408]
cheW (FOB25_21345): chemotaxis protein CheW [K03408]
FOB25_16510: chemotaxis protein CheB [K03412; EC 3.1.1.61, 3.5.1.44]
FOB25_21370: chemotaxis response regulator protein-glutamate methylesterase [K03412; EC 3.1.1.61, 3.5.1.44]
cheY (FOB25_21375): chemotaxis protein CheY [K03413]
FOB25_18915: chemotaxis protein CheV [K03415]
torC (FOB25_05075): pentaheme c-type cytochrome TorC [K03532]
torC (FOB25_19330): pentaheme c-type cytochrome TorC [K03532]
torD (FOB25_05065): molecular chaperone TorD [K03533]
torD (FOB25_19340): molecular chaperone TorD [K03533]
csrA (FOB25_16800): carbon storage regulator [K03563]
hyaC (FOB25_06275): Ni/Fe-hydrogenase 1 B-type cytochrome subunit [K03620]
FOB25_14515: PAS domain-containing protein [K03776]
FOB25_23165: methyl-accepting chemotaxis protein [K03776]
glnB (FOB25_17705): nitrogen regulatory protein P-II 1 [K04751]
degP (FOB25_06775): serine endoprotease DegP [K04771; EC 3.4.21.107]
FOB25_00025: HAMP domain-containing protein [K05874]
FOB25_07900: methyl-accepting chemotaxis protein [K05874]
FOB25_08660: HAMP domain-containing protein [K05874]
FOB25_08765: HAMP domain-containing protein [K05874]
tar (FOB25_21355): methyl-accepting chemotaxis protein II [K05875]
FOB25_22945: HAMP domain-containing protein [K05876]
tap (FOB25_21360): methyl-accepting chemotaxis protein IV [K05877]
citX (FOB25_04625): citrate lyase holo-[acyl-carrier protein] synthase [K05964; EC 2.7.7.61]
citG (FOB25_04630): triphosphoribosyl-dephospho-CoA synthase CitG [K05966; EC 2.4.2.52]
rcsF (FOB25_06610): RcsF protein [K06080]
hyaB (FOB25_06270): Ni/Fe-hydrogenase large subunit [K06281; EC 1.12.99.6]
hybC (FOB25_15200): hydrogenase 2 large subunit [K06281; EC 1.12.99.6]
FOB25_06265: hydrogenase 1 small subunit [K06282; EC 1.12.99.6]
hybO (FOB25_15185): hydrogenase 2 small subunit [K06282; EC 1.12.99.6]
msrP (FOB25_00245): methionine sulfoxide reductase catalytic subunit [K07147; EC 1.8.-.-]
msrP (FOB25_13710): methionine sulfoxide reductase catalytic subunit [K07147; EC 1.8.-.-]
fecR (FOB25_02285): transmembrane sensor [K07165]
FOB25_05845: molecular chaperone [K07346]
FOB25_06850: molecular chaperone [K07346]
FOB25_17760: molecular chaperone [K07346]
FOB25_21985: molecular chaperone [K07346]
FOB25_05840: fimbrial biogenesis outer membrane usher protein [K07347]
FOB25_06845: fimbrial biogenesis outer membrane usher protein [K07347]
FOB25_06910: outer membrane usher protein [K07347]
FOB25_17755: fimbrial biogenesis outer membrane usher protein [K07347]
FOB25_19640: fimbrial biogenesis outer membrane usher protein [K07347]
FOB25_21980: fimbrial biogenesis outer membrane usher protein [K07347]
phoR (FOB25_05815): phosphate regulon sensor histidine kinase PhoR [K07636; EC 2.7.13.3]
phoQ (FOB25_01815): two-component system sensor histidine kinase PhoQ [K07637; EC 2.7.13.3]
envZ (FOB25_13020): two-component system sensor histidine kinase EnvZ [K07638; EC 2.7.13.3]
rstB (FOB25_00360): two-component system sensor histidine kinase RstB [K07639; EC 2.7.13.3]
cpxA (FOB25_10425): envelope stress sensor histidine kinase CpxA [K07640; EC 2.7.13.3]
creC (FOB25_07650): two-component system sensor histidine kinase CreC [K07641; EC 2.7.13.3]
baeS (FOB25_20060): two-component system sensor histidine kinase BaeS [K07642; EC 2.7.13.3]
pmrB (FOB25_09275): two-component system sensor histidine kinase PmrB [K07643; EC 2.7.13.3]
FOB25_05030: Cu(+)/Ag(+) sensor histidine kinase [K07644; EC 2.7.13.3]
qseC (FOB25_15050): two-component system sensor histidine kinase QseC [K07645; EC 2.7.13.3]
kdbD (FOB25_04240): two-component system sensor histidine kinase KdbD [K07646; EC 2.7.13.3]
torS (FOB25_05090): TMAO reductase system sensor histidine kinase/response regulator TorS [K07647; EC 2.7.13.3]
arcB (FOB25_13900): aerobic respiration two-component sensor histidine kinase ArcB [K07648; EC 2.7.13.3]
FOB25_17030: sensor histidine kinase [K07649; EC 2.7.13.3]
phoB (FOB25_05820): two-component system, OmpR family, phosphate regulon response regulator PhoB [K07657]
ompR (FOB25_13015): two-component system, OmpR family, phosphate regulon response regulator OmpR [K07659]
phoP (FOB25_01810): two-component system, OmpR family, response regulator PhoP [K07660]
rstA (FOB25_00330): two-component system, OmpR family, response regulator RstA [K07661]
cpxR (FOB25_10420): two-component system, OmpR family, response regulator CpxR [K07662]
creB (FOB25_07655): two-component system, OmpR family, catabolic regulation response regulator CreB [K07663]
baeR (FOB25_20055): two-component system, OmpR family, response regulator BaeR [K07664]
cusR (FOB25_05025): two-component system, OmpR family, copper resistance phosphate regulon response regulator CusR [K07665]
qseB (FOB25_15055): two-component system, OmpR family, response regulator QseB [K07666]
kdpE (FOB25_04245): two-component system, OmpR family, KDP operon response regulator KdpE [K07667]
narX (FOB25_22205): nitrate/nitrite two-component system sensor histidine kinase NarX [K07673; EC 2.7.13.3]
narQ (FOB25_18125): nitrate/nitrite two-component system sensor histidine kinase NarQ [K07674; EC 2.7.13.3]
uhpB (FOB25_11575): signal transduction histidine-protein kinase/phosphatase UhpB [K07675; EC 2.7.13.3]
rcsD (FOB25_19095): phosphotransferase RcsD [K07676; EC 2.7.13.3]
rcsC (FOB25_19085): two-component system sensor histidine kinase RcsC [K07677; EC 2.7.13.3]
barA (FOB25_16270): two-component sensor histidine kinase BarA [K07678; EC 2.7.13.3]
FOB25_17165: transporter substrate-binding domain-containing protein [K07679; EC 2.7.13.3]
narL (FOB25_22200): two-component system, NarL family, nitrate/nitrite response regulator NarL [K07684]
narP (FOB25_19225): two-component system, NarL family, nitrate/nitrite response regulator NarP [K07685]
rcsB (FOB25_19090): two-component system, NarL family, captular synthesis response regulator RcsB [K07687]
fimZ (FOB25_05115): two-component system, NarL family, response regulator, fimbrial Z protein, FimZ [K07688]
uvrY (FOB25_20890): two-component system, NarL family, invasion response regulator UvrY [K07689]
evgA (FOB25_17160): two-component system, NarL family, response regulator EvgA [K07690]
dpiB (FOB25_04600): sensor histidine kinase DpiB [K07700; EC 2.7.13.3]
dcuS (FOB25_09205): two-component system sensor histidine kinase DcuS [K07701; EC 2.7.13.3]
dpiA (FOB25_04595): two-component system, CitB family, response regulator CitB [K07702]
dcuR (FOB25_09210): two-component system, CitB family, response regulator DcuR [K07703]
FOB25_10665: nitrogen regulation protein NR(II) [K07708; EC 2.7.13.3]
zraS (FOB25_09920): two-component system sensor histidine kinase ZraS [K07709; EC 2.7.13.3]
qseE (FOB25_17690): two component system sensor histidine kinase QseE/GlrK [K07711; EC 2.7.13.3]
zraR (FOB25_09915): two-component system, NtrC family, response regulator HydG [K07713]
glrR (FOB25_17700): two-component system, NtrC family, response regulator GlrR [K07715]
pmrA (FOB25_09270): two-component system, OmpR family, response regulator BasR [K07771]
torR (FOB25_05080): two-component system, OmpR family, torCAD operon response regulator TorR [K07772]
arcA (FOB25_07640): two-component system, OmpR family, aerobic respiration control protein ArcA [K07773]
tctD (FOB25_17025): two-component system, OmpR family, response regulator TctD [K07774]
rcsA (FOB25_20730): LuxR family transcriptional regulator, capsular biosynthesis positive transcription factor [K07781]
sdiA (FOB25_20880): LuxR family transcriptional regulator, quorum-sensing system regulator SdiA [K07782]
FOB25_06000: MFS transporter [K07783]
FOB25_11580: MFS transporter [K07783]
uhpT (FOB25_11585): hexose-6-phosphate:phosphate antiporter [K07784]
FOB25_05005: CusA\/CzcA family heavy metal efflux RND transporter [K07787]
FOB25_20075: MdtB\/MuxB family multidrug efflux RND transporter permease subunit [K07788]
mdtC (FOB25_20070): multidrug efflux RND transporter permease subunit MdtC [K07789]
FOB25_09215: anaerobic C4-dicarboxylate transporter [K07792]
FOB25_17010: tripartite tricarboxylate transporter permease [K07793]
FOB25_17015: tripartite tricarboxylate transporter TctB family protein [K07794]
FOB25_17020: tripartite tricarboxylate transporter substrate binding protein [K07795]
FOB25_05020: efflux transporter outer membrane subunit [K07796]
FOB25_05010: efflux RND transporter periplasmic adaptor subunit [K07798]
FOB25_20080: MdtA\/MuxA family multidrug efflux RND transporter periplasmic adaptor subunit [K07799]
zraP (FOB25_09925): zinc resistance sensor/chaperone ZraP [K07803]
arnB (FOB25_19000): UDP-4-amino-4-deoxy-L-arabinose aminotransferase [K07806; EC 2.6.1.87]
cusF (FOB25_05015): Cu(I)/Ag(I) efflux system periplasmic protein CusF [K07810]
torA (FOB25_05070): trimethylamine-N-oxide reductase TorA [K07811; EC 1.7.2.3]
torA (FOB25_19335): trimethylamine-N-oxide reductase TorA [K07811; EC 1.7.2.3]
FOB25_12290: MFS transporter [K08177]
fdxH (FOB25_23310): formate dehydrogenase subunit beta [K08349]
fdnI (FOB25_23315): formate dehydrogenase-N subunit gamma [K08350]
ttrA (FOB25_00960): tetrathionate reductase subunit TtrA [K08357]
ttrB (FOB25_00950): tetrathionate reductase subunit TtrB [K08358]
ttrC (FOB25_00955): tetrathionate reductase subunit TtrC [K08359]
pgtB (FOB25_18560): two-component system sensor histidine kinase PgtB [K08475; EC 2.7.13.3]
pgtA (FOB25_18565): two-component system, NtrC family, phosphoglycerate transport system response regulator PgtA [K08476]
pgtC (FOB25_18555): phosphoglycerate transport regulatory protein PgtC [K08478]
ddpX (FOB25_23415): D-alanyl-D-alanine dipeptidase [K08641; EC 3.4.13.22]
FOB25_19100: porin OmpC [K09475]
ompF (FOB25_03100): porin OmpF [K09476]
citT (FOB25_04635): citrate\/succinate antiporter CitT [K09477]
gltI (FOB25_04460): glutamate\/aspartate ABC transporter substrate-binding protein GltI [K10001]
gltK (FOB25_04470): glutamate\/aspartate ABC transporter permease GltK [K10002]
gltJ (FOB25_04465): glutamate\/aspartate ABC transporter permease GltJ [K10003]
gltL (FOB25_04475): glutamate/aspartate ABC transporter ATP binding protein GltL [K10004; EC 7.4.2.1]
crp (FOB25_13190): CRP/FNR family transcriptional regulator, cyclic AMP receptor protein [K10914]
FOB25_12365: dicarboxylate\/amino acid:cation symporter [K11103]
pgtP (FOB25_18550): phosphoglycerate transporter PgtP [K11382]
FOB25_08550: TRAP transporter substrate-binding protein [K11688]
FOB25_08545: TRAP transporter small permease [K11689]
FOB25_08540: TRAP transporter large permease [K11690]
tolC (FOB25_15010): outer membrane channel protein TolC [K12340]
FOB25_00945: sensor histidine kinase [K13040; EC 2.7.13.3]
ttrR (FOB25_00940): two-component system, LuxR family, response regulator TtrR [K13041]
wzc (FOB25_20135): tyrosine-protein kinase Wzc [K16692; EC 2.7.10.3]
msrQ (FOB25_00250): methionine sulfoxide reductase heme-binding subunit [K17247]
msrQ (FOB25_13705): methionine sulfoxide reductase heme-binding subunit [K17247]
acrD (FOB25_18120): multidrug efflux RND transporter permease AcrD [K18324]
FOB25_20065: MFS transporter [K18326]
FOB25_04810: TonB-dependent siderophore receptor [K19611]
FOB25_05995: sensor histidine kinase [K20263; EC 2.7.13.3]
cbdX (FOB25_06305): cytochrome bd-II oxidase subunit CbdX [K22501; EC 7.1.1.7]
FOB25_02280: sigma-70 family RNA polymerase sigma factor [K23514]
btsT (FOB25_07910): pyruvate\/proton symporter BtsT [K23676]
wzb (FOB25_20130): low molecular weight protein-tyrosine-phosphatase Wzb [K25307; EC 3.1.3.48]
mzrA (FOB25_14410): modulator protein MzrA [K25864]
FOB25_21975: spore coat protein U [K27078]
FOB25_21990: spore coat protein U domain-containing protein [K27078]
yehT (FOB25_19600): two-component system, LytTR family, low-concentration pyruvate response regulator [K27883]

The pathway described above: Two-component system - Citrobacter portucalensis
KEGG pathway cpot02020
Class: Environmental Information Processing > Signal transduction

Two-component signal transduction systems enable bacteria to sense, respond, and adapt to changes in their environment or in their intracellular state. Each two-component system consists of a sensor protein-histidine kinase (HK) and a response regulator (RR). In the prototypical two-component pathway, the sensor HK phosphorylates its own conserved His residue in response to a signal(s) in the environment. Subsequently, the phosphoryl group of HK is transferred onto a specific Asp residue on the RR. The activated RR can then effect changes in cellular physiology, often by regulating gene expression. Two-component pathways thus often enable cells to sense and respond to stimuli by inducing changes in transcription.
